# Redox homeostasis > tocopherol biosynthesis

Organism: Oryza sativa ssp. japonica
Source: MapMan bin assignment (PLAZA 5.0)

Redox homeostasis > tocopherol biosynthesis > 4-hydroxyphenylpyruvate dioxygenase (HPPD) (1):
LOC4328425

Redox homeostasis > tocopherol biosynthesis > homogentisate phytyltransferase (VTE2/HPT) (1):
- LOC4341727 (probable homogentisate phytyltransferase 1, chloroplastic)

Redox homeostasis > tocopherol biosynthesis > MPBQ-methyltransferase (VTE3) (2):
- LOC4352791 (2-methyl-6-phytyl-1,4-hydroquinone methyltransferase 2, chloroplastic-like)
- LOC107277102 (2-methyl-6-phytyl-1,4-hydroquinone methyltransferase 1, chloroplastic-like)

Redox homeostasis > tocopherol biosynthesis > tocopherol cyclase (VTE1/TC) (1):
LOC4329007

Redox homeostasis > tocopherol biosynthesis > gamma-tocopherol methyltransferase (VTE4/TMT) (1):
- LOC4330437 (probable tocopherol O-methyltransferase, chloroplastic)

Redox homeostasis > tocopherol biosynthesis > phytol kinase (VTE5) (4):
LOC4349551, LOC4351259, LOC4327435, LOC4337355

Redox homeostasis > tocopherol biosynthesis > phytyl-phosphate kinase (VTE6) (1):
Os01g0729100

Identifier: 10.6
Parent bin: Redox homeostasis
Child terms with annotated genes: Redox homeostasis > tocopherol biosynthesis > 4-hydroxyphenylpyruvate dioxygenase (HPPD) (1); Redox homeostasis > tocopherol biosynthesis > homogentisate phytyltransferase (VTE2/HPT) (1); Redox homeostasis > tocopherol biosynthesis > MPBQ-methyltransferase (VTE3) (2); Redox homeostasis > tocopherol biosynthesis > tocopherol cyclase (VTE1/TC) (1); Redox homeostasis > tocopherol biosynthesis > gamma-tocopherol methyltransferase (VTE4/TMT) (1); Redox homeostasis > tocopherol biosynthesis > phytol kinase (VTE5) (4); Redox homeostasis > tocopherol biosynthesis > phytyl-phosphate kinase (VTE6) (1)
